Vesicle trafficking > ER export trafficking > Coat protein II (COPII) coatomer machinery > coat protein recruiting > guanyl-nucleotide exchange factor (Sec12)
Fragaria vesca, MapMan bin assignment (PLAZA 5.0)

Identifier: 22.1.1.2.2
Parent bin: Vesicle trafficking > ER export trafficking > Coat protein II (COPII) coatomer machinery > coat protein recruiting

Genes assigned to this bin (1):
- FvH4_4g32580
